Organism: Lolium perenne
Source: MapMan bin assignment (PLAZA 5.0)

Genes assigned to this bin (1):
- V3.Lp_chr4_0G23012

MapMan bin: Carbohydrate metabolism > gluconeogenesis > phosphoenolpyruvate carboxykinase
Identifier: 3.10.1
Parent bin: Carbohydrate metabolism > gluconeogenesis
